AGORA2 Granulicatella adiacens ATCC 49175: Glycerophospholipid metabolism
Organism: Granulicatella adiacens ATCC 49175
99 reactions and 14 genes.
Reactions are grouped by the subsystem they have in other AGORA2 strains.

- 14-methyl-hexa-decanoyl-ACP + Coenzyme A ⇌ acyl carrier protein + fa12coa,Anteiso-C17:0 CoA Anteisoheptadecanoyl-CoA in the cytoplasm. 14-methyl-hexa-decanoyl-ACP[acyl-carrier-protein] transferase (EC 2.3.1.180), encoded by g.2710.peg.1758.
- 2-methylbutanoyl-CoA(4-) + acyl carrier protein ⇌ 2-methylbutanoyl-ACP,2-methylbutyryl-ACP + Coenzyme A in the cytoplasm. 2-methylbutanoyl-CoA[acyl-carrier-protein] transferase (EC 2.3.1.180), encoded by g.2710.peg.1758.
- 12-methyl-tetra-decanoyl-ACP + Coenzyme A ⇌ acyl carrier protein + fa4coa,Anteiso-C15:0 CoA Anteisopentadecanoyl-CoA in the cytoplasm. 12-methyl-tetra-decanoyl-ACP[acyl-carrier-protein] transferase (EC 2.3.1.180), encoded by g.2710.peg.1758.
- acyl carrier protein + isobutyryl-CoA(4-) ⇌ 2-methylpropionyl-ACP,isobutyryl-ACP + Coenzyme A in the cytoplasm. 2-methylpropionyl-CoA[acyl-carrier-protein] transferase (EC 2.3.1.180), encoded by g.2710.peg.1758.
- 14-methyl-pentadecanoyl-ACP + Coenzyme A ⇌ acyl carrier protein + fa6coa,Iso-C16:0 CoA Isohexadecanoyl-CoA in the cytoplasm. 14-methyl-pentadecanoyl-ACP[acyl-carrier-protein] transferase (EC 2.3.1.180), encoded by g.2710.peg.1758.
- 15-methyl-hexa-decanoyl-ACP + Coenzyme A ⇌ acyl carrier protein + fa11coa, Iso-C17:0 CoA Isoheptadecanoyl-CoA in the cytoplasm. 15-methyl-hexa-decanoyl-ACP[acyl-carrier-protein] transferase (EC 2.3.1.180), encoded by g.2710.peg.1758.
- 13-methyl-tetra-decanoyl-ACP + Coenzyme A ⇌ acyl carrier protein + fa3coa,Iso-C15:0 CoA Isopentadecanoyl-CoA in the cytoplasm. 13-methyl-tetra-decanoyl-ACP[acyl-carrier-protein] transferase (EC 2.3.1.180), encoded by g.2710.peg.1758.
- 12-methyl-tridecanoyl-ACP + Coenzyme A ⇌ acyl carrier protein + fa1coa,Iso-C14:0 CoA Isotetradecanoyl-CoA in the cytoplasm. 12-methyl-tridecanoyl-ACP[acyl-carrier-protein] transferase (EC 2.3.1.180), encoded by g.2710.peg.1758.
- acyl carrier protein + Isovaleryl-CoA ⇌ 3-methylbutanoyl-ACP,isovaleryl-ACP + Coenzyme A in the cytoplasm. 3-methylbutanoyl-CoA[acyl-carrier-protein] transferase (EC 2.3.1.180), encoded by g.2710.peg.1758.
- Coenzyme A + Palmitoyl-ACP (n-C16:0ACP) ⇌ acyl carrier protein + Palmitoyl-CoA (n-C16:0CoA) in the cytoplasm. hexadecanoyl-ACP[acyl-carrier-protein] transferase (EC 2.3.1.180), encoded by g.2710.peg.1758.
- Coenzyme A + Octadecanoyl-ACP (n-C18:0ACP) ⇌ acyl carrier protein + Stearoyl-CoA (n-C18:0CoA) in the cytoplasm. stearyl-ACP[acyl-carrier-protein] transferase (EC 2.3.1.180), encoded by g.2710.peg.1758.
- Coenzyme A + Myristoyl-ACP (n-C14:0ACP) ⇌ acyl carrier protein + Tetradecanoyl-CoA (n-C14:0CoA) in the cytoplasm. tetradecanoyl-ACP[acyl-carrier-protein] transferase (EC 2.3.1.180), encoded by g.2710.peg.1758.
- 1-tetradecanoyl-sn-glycerol 3-phosphate + Tetradecanoyl-CoA (n-C14:0CoA) → Coenzyme A + 1,2-ditetradecanoyl-sn-glycerol 3-phosphate in the cytoplasm. myristoyl-1-acylglycerol-3-phosphate O-acyltransferase (EC 2.3.1.51), encoded by g.2710.peg.1562.
- CTP + proton + 1,2-ditetradecanoyl-sn-glycerol 3-phosphate → CDP-1,2-ditetradecanoylglycerol + Diphosphate in the cytoplasm. CDP-diacylglycerol synthetase (n-C14:0) (EC 2.7.7.41), encoded by g.2710.peg.1062.
- CDP-1,2-ditetradecanoylglycerol + Glycerol 3-phosphate → CMP + proton + Phosphatidylglycerophosphate (ditetradecanoyl, n-C14:0) in the cytoplasm. Phosphatidylglycerol synthase (n-C14:0) (EC 2.7.8.5), encoded by g.2710.peg.1236.
- 1-octadecanoyl-sn-glycerol 3-phosphate + Stearoyl-CoA (n-C18:0CoA) → Coenzyme A + 1,2-dioctadecanoyl-sn-glycerol 3-phosphate in the cytoplasm. stearoyl-1-acylglycerol-3-phosphate O-acyltransferase (EC 2.3.1.51), encoded by g.2710.peg.1562.
- CTP + proton + 1,2-dioctadecanoyl-sn-glycerol 3-phosphate → CDP-1,2-dioctadecanoylglycerol + Diphosphate in the cytoplasm. CDP-diacylglycerol synthetase (n-C18:0) (EC 2.7.7.41), encoded by g.2710.peg.1062.
- CDP-1,2-dioctadecanoylglycerol + Glycerol 3-phosphate → CMP + proton + Phosphatidylglycerophosphate (dioctadecanoyl, n-C18:0) in the cytoplasm. Phosphatidylglycerol synthase (n-C18:0) (EC 2.7.8.5), encoded by g.2710.peg.1236.
- Water + Phosphatidylglycerophosphate (dioctadecanoyl, n-C18:0) → Phosphatidylglycerol (dioctadecanoyl, n-C18:0) + hydrogenphosphate in the cytoplasm. phosphatidylglycerol phosphate phosphatase (n-C18:0) (EC 3.1.3.27), no gene assigned.
- 2 Phosphatidylglycerol (dioctadecanoyl, n-C18:0) ⇌ cardiolipin (tetraoctadecanoyl, n-C18:0) + Glycerol in the cytoplasm. stearoyl-cardiolipin synthase (EC 2.7.8.-), encoded by g.2710.peg.1624.
- 2 Phosphatidylglycerol (ditetradecanoyl, n-C14:0) ⇌ cardiolipin (tetratetradecanoyl, n-C14:0) + Glycerol in the cytoplasm. myristoyl-cardiolipin synthase (EC 2.7.8.-), encoded by g.2710.peg.1624.
- 2 Phosphatidylglycerol (dihexadecanoyl, n-C16:0) ⇌ cardiolipin (tetrahexadecanoyl, n-C16:0) + Glycerol in the cytoplasm. palmitoyl-cardiolipin synthase (EC 2.7.8.-), encoded by g.2710.peg.1624.
- 2 Phosphatidylglycerol (12-methyl-tetradecanoyl, anteiso-C15) ⇌ cardiolipin (12-methyl-tetradecanoyl, anteiso-C15) + Glycerol in the cytoplasm. anteisopentadecanoyl-cardiolipin synthase (EC 2.7.8.-), encoded by g.2710.peg.1624.
- 2 Phosphatidylglycerol (14-methyl-hexadecanoyl, anteiso-C17) ⇌ cardiolipin (14-methyl-hexadecanoyl, anteiso-C17) + Glycerol in the cytoplasm. anteisoheptadecanoyl-cardiolipin synthase (EC 2.7.8.-), encoded by g.2710.peg.1624.
- 2 Phosphatidylglycerol (12-methyltridecanoyl, iso-C14) ⇌ cardiolipin (12-methyl-tridecanoyl, iso-C14) + Glycerol in the cytoplasm. isotetradecanoyl-cardiolipin synthase (EC 2.7.8.-), encoded by g.2710.peg.1624.
- 2 Phosphatidylglycerol (13-methyltetradecanoyl, iso-C15) ⇌ cardiolipin (13-methyl-tetradecanoyl, iso-C15) + Glycerol in the cytoplasm. isopentadecanoyl-cardiolipin synthase (EC 2.7.8.-), encoded by g.2710.peg.1624.
- 2 Phosphatidylglycerol (14-methylpentadecanoyl, iso-C16) ⇌ cardiolipin (14-methyl-pentadecanoyl, iso-C16) + Glycerol in the cytoplasm. isohexadecanoyl-cardiolipin synthase (EC 2.7.8.-), encoded by g.2710.peg.1624.
- 2 Phosphatidylglycerol (15-methyl-hexadecanoyl, iso-C17) ⇌ cardiolipin (15-methyl-hexadecanoyl, iso-C17) + Glycerol in the cytoplasm. isoheptadecanoyl-cardiolipin synthase (EC 2.7.8.-), encoded by g.2710.peg.1624.
- Glycerol + Nicotinamide adenine dinucleotide → glycerone + proton + Nicotinamide adenine dinucleotide - reduced in the cytoplasm. Glycerol dehydrogenase (EC 1.1.1.6), encoded by g.2710.peg.42 or g.2710.peg.42.
- CDP-1,2-dioctadecanoylglycerol + L-serine → CMP + proton + phosphatidylserine (dioctadecanoyl, n-C18:0) in the cytoplasm. Phosphatidylserine syntase (n-C18:0) (EC 2.7.8.8), no gene assigned.
- proton + phosphatidylserine (dioctadecanoyl, n-C18:0) → Carbon dioxide + phosphatidylethanolamine (dioctadecanoyl, n-C18:0) in the cytoplasm. Phosphatidylserine decarboxylase (n-C18:0) (EC 4.1.1.65), no gene assigned.
- Water + 1,2-dioctadecanoyl-sn-glycerol 3-phosphate → 1,2-Diacyl-sn-glycerol (dioctadecanoyl, n-C18:0) + hydrogenphosphate in the cytoplasm. Phosphatidate phosphatase (n-C18:0) (EC 3.1.3.4), no gene assigned.
- 1-hexadecanoyl-sn-glycerol 3-phosphate + Palmitoyl-CoA (n-C16:0CoA) → Coenzyme A + 1,2-dihexadecanoyl-sn-glycerol 3-phosphate in the cytoplasm. palmitoyl-1-acylglycerol-3-phosphate O-acyltransferase (EC 2.3.1.51), encoded by g.2710.peg.1562.
- CTP + proton + 1,2-dihexadecanoyl-sn-glycerol 3-phosphate → CDP-1,2-dihexadecanoylglycerol + Diphosphate in the cytoplasm. CDP-diacylglycerol synthetase (n-C16:0) (EC 2.7.7.41), encoded by g.2710.peg.1062.
- CDP-1,2-dihexadecanoylglycerol + Glycerol 3-phosphate → CMP + proton + Phosphatidylglycerophosphate (dihexadecanoyl, n-C16:0) in the cytoplasm. Phosphatidylglycerol synthase (n-C16:0) (EC 2.7.8.5), encoded by g.2710.peg.1236.
- 1-isotetradecanoyl-sn-glycerol 3-phosphate (12-methyl-tridecanoyl, iso-C14) + fa1coa,Iso-C14:0 CoA Isotetradecanoyl-CoA → Coenzyme A + proton + 1,2-diisotetradecanoyl-sn-glycerol 3-phosphate (12-methyl-tridecanoyl, iso-C14) in the cytoplasm. isotetradecanoyl-1-acylglycerol-3-phosphate O-acyltransferase (EC 2.3.1.51), encoded by g.2710.peg.1562.
- CTP + proton + 1,2-diisotetradecanoyl-sn-glycerol 3-phosphate (12-methyl-tridecanoyl, iso-C14) → CDP-1,2-diisotetradecanoylglycerol (12-methyl-tridecanoyl, iso-C14) + Diphosphate in the cytoplasm. isotetradecanoyl-phosphatidate cytidylyltransferase (EC 2.7.7.41), encoded by g.2710.peg.1062.
- CDP-1,2-diisotetradecanoylglycerol (12-methyl-tridecanoyl, iso-C14) + Glycerol 3-phosphate → CMP + proton + Phosphatidylglycerophosphate (12-methyltridecanoyl, iso-C14) in the cytoplasm. isotetradecanoyl-CDPdiacylglycerolsn-glycerol-3-phosphate 3-phosphatidyltransferase (EC 2.7.8.5), encoded by g.2710.peg.1236.
- Glycerol 3-phosphate + proton + fa1coa,Iso-C14:0 CoA Isotetradecanoyl-CoA → 1-isotetradecanoyl-sn-glycerol 3-phosphate (12-methyl-tridecanoyl, iso-C14) + Coenzyme A in the cytoplasm. isotetradecanoyl-glycerol-3-phosphate O-acyltransferase (EC 2.3.1.15), encoded by g.2710.peg.561 and g.2710.peg.1050.
- 1-isopentadecanoyl-sn-glycerol 3-phosphate (13-methyl-tetradecanoyl, iso-C15) + fa3coa,Iso-C15:0 CoA Isopentadecanoyl-CoA → Coenzyme A + proton + 1,2-diisopentadecanoyl-sn-glycerol 3-phosphate (13-methyl-tetradecanoyl, iso-C15) in the cytoplasm. isopentadecanoyl-1-acylglycerol-3-phosphate O-acyltransferase (EC 2.3.1.51), encoded by g.2710.peg.1562.
- CTP + proton + 1,2-diisopentadecanoyl-sn-glycerol 3-phosphate (13-methyl-tetradecanoyl, iso-C15) → CDP-1,2-diisopentadecanoylglycerol (13-methyl-tetradecanoyl, iso-C15) + Diphosphate in the cytoplasm. isopentadecanoyl-phosphatidate cytidylyltransferase (EC 2.7.7.41), encoded by g.2710.peg.1062.
- CDP-1,2-diisopentadecanoylglycerol (13-methyl-tetradecanoyl, iso-C15) + Glycerol 3-phosphate → CMP + proton + Phosphatidylglycerophosphate (13-methyltetradecanoyl, iso-C15) in the cytoplasm. isopentadecanoyl-CDPdiacylglycerolsn-glycerol-3-phosphate 3-phosphatidyltransferase (EC 2.7.8.5), encoded by g.2710.peg.1236.
- Glycerol 3-phosphate + proton + fa3coa,Iso-C15:0 CoA Isopentadecanoyl-CoA → 1-isopentadecanoyl-sn-glycerol 3-phosphate (13-methyl-tetradecanoyl, iso-C15) + Coenzyme A in the cytoplasm. isopentadecanoyl-glycerol-3-phosphate O-acyltransferase (EC 2.3.1.15), encoded by g.2710.peg.561 and g.2710.peg.1050.
- 1-isoheptadecanoyl-sn-glycerol 3-phosphate (15-methyl-hexadecanoyl, iso-C17) + fa11coa, Iso-C17:0 CoA Isoheptadecanoyl-CoA → Coenzyme A + 1,2-diisoheptadecanoyl-sn-glycerol 3-phosphate (15-methyl-hexadecanoyl, iso-C17) in the cytoplasm. isoheptadecanoyl-1-acylglycerol-3-phosphate O-acyltransferase (EC 2.3.1.51), encoded by g.2710.peg.1562.
- CTP + proton + 1,2-diisoheptadecanoyl-sn-glycerol 3-phosphate (15-methyl-hexadecanoyl, iso-C17) → CDP-1,2-diisoheptadecanoylglycerol (15-methyl-hexadecanoyl, iso-C17) + Diphosphate in the cytoplasm. isoheptadecanoyl-phosphatidate cytidylyltransferase (EC 2.7.7.41), encoded by g.2710.peg.1062.
- CDP-1,2-diisoheptadecanoylglycerol (15-methyl-hexadecanoyl, iso-C17) + Glycerol 3-phosphate → CMP + proton + Phosphatidylglycerophosphate (15-methyl-hexadecanoyl, iso-C17) in the cytoplasm. isoheptadecanoyl-CDPdiacylglycerolsn-glycerol-3-phosphate 3-phosphatidyltransferase (EC 2.7.8.5), encoded by g.2710.peg.1236.
- Water + Phosphatidylglycerophosphate (15-methyl-hexadecanoyl, iso-C17) → Phosphatidylglycerol (15-methyl-hexadecanoyl, iso-C17) + hydrogenphosphate in the cytoplasm. isoheptadecanoyl-Phosphatidylglycerophosphate phosphohydrolase (EC 3.1.3.27), no gene assigned.
- CDP-1,2-diisoheptadecanoylglycerol (15-methyl-hexadecanoyl, iso-C17) + L-serine → CMP + proton + Phosphatidylserine (15-methyl-hexadecanoyl, iso-C17) in the cytoplasm. isoheptadecanoyl-CDPdiacylglycerol-serine O-phosphatidyltransferase (EC 2.7.8.8), no gene assigned.
- proton + Phosphatidylserine (15-methyl-hexadecanoyl, iso-C17) → Carbon dioxide + Phosphatidylethanolamine (15-methyl-hexadecanoyl, iso-C17) in the cytoplasm. isoheptadecanoyl-phosphatidylserine decarboxylase (EC 4.1.1.65), no gene assigned.
- Water + 1,2-diisoheptadecanoyl-sn-glycerol 3-phosphate (15-methyl-hexadecanoyl, iso-C17) → 1,2-Diisoheptadecanoyl-sn-glycerol + hydrogenphosphate in the cytoplasm. isoheptadecanoyl-phosphatidic acid phosphatase (EC 3.1.3.4), no gene assigned.
- Glycerol 3-phosphate + fa11coa, Iso-C17:0 CoA Isoheptadecanoyl-CoA → 1-isoheptadecanoyl-sn-glycerol 3-phosphate (15-methyl-hexadecanoyl, iso-C17) + Coenzyme A in the cytoplasm. isoheptadecanoyl-glycerol-3-phosphate O-acyltransferase (EC 2.3.1.15), encoded by g.2710.peg.1050 and g.2710.peg.561.
- 1-isohexadecanoyl-sn-glycerol 3-phosphate (14-methyl-pentadecanoyl, iso-C16) + fa6coa,Iso-C16:0 CoA Isohexadecanoyl-CoA → Coenzyme A + proton + 1,2-diisohexadecanoyl-sn-glycerol 3-phosphate (14-methyl-pentadecanoyl, iso-C16) in the cytoplasm. isohexadecanoyl-1-acylglycerol-3-phosphate O-acyltransferase (EC 2.3.1.51), encoded by g.2710.peg.1562.
- CTP + proton + 1,2-diisohexadecanoyl-sn-glycerol 3-phosphate (14-methyl-pentadecanoyl, iso-C16) → CDP-1,2-diisohexadecanoylglycerol (14-methyl-pentadecanoyl, iso-C16) + Diphosphate in the cytoplasm. isohexadecanoyl-phosphatidate cytidylyltransferase (EC 2.7.7.41), encoded by g.2710.peg.1062.
- CDP-1,2-diisohexadecanoylglycerol (14-methyl-pentadecanoyl, iso-C16) + Glycerol 3-phosphate → CMP + proton + Phosphatidylglycerophosphate (14-methylpentadecanoyl, iso-C16) in the cytoplasm. isohexadecanoyl-CDPdiacylglycerolsn-glycerol-3-phosphate 3-phosphatidyltransferase (EC 2.7.8.5), encoded by g.2710.peg.1236.
- Glycerol 3-phosphate + proton + fa6coa,Iso-C16:0 CoA Isohexadecanoyl-CoA → 1-isohexadecanoyl-sn-glycerol 3-phosphate (14-methyl-pentadecanoyl, iso-C16) + Coenzyme A in the cytoplasm. isohexadecanoyl-glycerol-3-phosphate O-acyltransferase (EC 2.3.1.15), encoded by g.2710.peg.1050 and g.2710.peg.561.
- 1-anteisopentadecanoyl-sn-glycerol 3-phosphate (12-methyl-tetradecanoyl, anteiso-C15) + fa4coa,Anteiso-C15:0 CoA Anteisopentadecanoyl-CoA → Coenzyme A + proton + 1,2-dianteisopentadecanoyl-sn-glycerol 3-phosphate (12-methyl-tetradecanoyl, anteiso-C15) in the cytoplasm. anteisopentadecanoyl-1-acylglycerol-3-phosphate O-acyltransferase (EC 2.3.1.51), encoded by g.2710.peg.1562.
- CTP + proton + 1,2-dianteisopentadecanoyl-sn-glycerol 3-phosphate (12-methyl-tetradecanoyl, anteiso-C15) → CDP-1,2-dianteisopentadecanoylglycerol (12-methyl-tetradecanoyl, anteiso-C15) + Diphosphate in the cytoplasm. anteisopentadecanoyl-phosphatidate cytidylyltransferase (EC 2.7.7.41), encoded by g.2710.peg.1062.
- CDP-1,2-dianteisopentadecanoylglycerol (12-methyl-tetradecanoyl, anteiso-C15) + Glycerol 3-phosphate → CMP + proton + Phosphatidylglycerophosphate (12-methyl-tetradecanoyl, anteiso-C15) in the cytoplasm. anteisopentadecanoyl-CDPdiacylglycerolsn-glycerol-3-phosphate 3-phosphatidyltransferase (EC 2.7.8.5), encoded by g.2710.peg.1236.
- fa4coa,Anteiso-C15:0 CoA Anteisopentadecanoyl-CoA + Glycerol 3-phosphate + proton → 1-anteisopentadecanoyl-sn-glycerol 3-phosphate (12-methyl-tetradecanoyl, anteiso-C15) + Coenzyme A in the cytoplasm. anteisopentadecanoyl-glycerol-3-phosphate O-acyltransferase (EC 2.3.1.15), encoded by g.2710.peg.561 and g.2710.peg.1050.
- 1-anteisoheptadecanoyl-sn-glycerol 3-phosphate (14-methyl-hexadecanoyl, anteiso-C17) + fa12coa,Anteiso-C17:0 CoA Anteisoheptadecanoyl-CoA → Coenzyme A + 1,2-dianteisoheptadecanoyl-sn-glycerol 3-phosphate (14-methyl-hexadecanoyl, anteiso-C17) in the cytoplasm. anteisoheptadecanoyl-1-acylglycerol-3-phosphate O-acyltransferase (EC 2.3.1.51), encoded by g.2710.peg.1562.
- CTP + proton + 1,2-dianteisoheptadecanoyl-sn-glycerol 3-phosphate (14-methyl-hexadecanoyl, anteiso-C17) → CDP-1,2-dianteisoheptadecanoylglycerol (14-methyl-hexadecanoyl, anteiso-C17) + Diphosphate in the cytoplasm. anteisoheptadecanoyl-phosphatidate cytidylyltransferase (EC 2.7.7.41), encoded by g.2710.peg.1062.
- CDP-1,2-dianteisoheptadecanoylglycerol (14-methyl-hexadecanoyl, anteiso-C17) + Glycerol 3-phosphate → CMP + proton + Phosphatidylglycerophosphate (14-methyl-hexadecanoyl, anteiso-C17) in the cytoplasm. anteisoheptadecanoyl-CDPdiacylglycerolsn-glycerol-3-phosphate 3-phosphatidyltransferase (EC 2.7.8.5), encoded by g.2710.peg.1236.
- Water + Phosphatidylglycerophosphate (14-methyl-hexadecanoyl, anteiso-C17) → Phosphatidylglycerol (14-methyl-hexadecanoyl, anteiso-C17) + hydrogenphosphate in the cytoplasm. anteisoheptadecanoyl-Phosphatidylglycerophosphate phosphohydrolase (EC 3.1.3.27), no gene assigned.
- CDP-1,2-dianteisoheptadecanoylglycerol (14-methyl-hexadecanoyl, anteiso-C17) + L-serine → CMP + proton + Phosphatidylserine (14-methyl-hexadecanoyl, anteiso-C17) in the cytoplasm. anteisoheptadecanoyl-CDPdiacylglycerol-serine O-phosphatidyltransferase (EC 2.7.8.8), no gene assigned.
- proton + Phosphatidylserine (14-methyl-hexadecanoyl, anteiso-C17) → Carbon dioxide + Phosphatidylethanolamine (14-methyl-hexadecanoyl, anteiso-C17) in the cytoplasm. anteisoheptadecanoyl-phosphatidylserine decarboxylase (EC 4.1.1.65), no gene assigned.
- Water + 1,2-dianteisoheptadecanoyl-sn-glycerol 3-phosphate (14-methyl-hexadecanoyl, anteiso-C17) → 1,2-Dianteisoheptadecanoyl-sn-glycerol + hydrogenphosphate in the cytoplasm. anteisoheptadecanoyl-phosphatidic acid phosphatase (EC 3.1.3.4), no gene assigned.
- 1,2-Dianteisoheptadecanoyl-sn-glycerol + UDPglucose ⇌ proton + Monoglucosyl-1,2 dianteisoheptadecanoylglycerol + UDP in the cytoplasm. anteisoheptadecanoyl-UDP-glucosyltransferase (monoglucosyl), no gene assigned.
- Monoglucosyl-1,2 dianteisoheptadecanoylglycerol + UDPglucose ⇌ Diglucosyl-1,2 dianteisoheptadecanoylglycerol + proton + UDP in the cytoplasm. anteisoheptadecanoyl-UDP-glucosyltransferase (diglucosyl), no gene assigned.
- fa12coa,Anteiso-C17:0 CoA Anteisoheptadecanoyl-CoA + Glycerol 3-phosphate → 1-anteisoheptadecanoyl-sn-glycerol 3-phosphate (14-methyl-hexadecanoyl, anteiso-C17) + Coenzyme A in the cytoplasm. anteisoheptadecanoyl-glycerol-3-phosphate O-acyltransferase (EC 2.3.1.15), encoded by g.2710.peg.561 and g.2710.peg.1050.
- sn-Glycero-3-phosphocholine + Water → Choline + Glycerol 3-phosphate + proton in the cytoplasm. Glycerophosphodiester Phosphodiesterase (Glycerophosphocholine) (EC 3.1.4.2, 3.1.4.46), encoded by g.2710.peg.1764 or g.2710.peg.1280 or g.2710.peg.1399.
- ATP + Choline → ADP + choline phosphate(1-) + proton in the cytoplasm. Choline Kinase (EC 2.7.1.32), encoded by g.2710.peg.522.
- Dodecanoyl-ACP (n-C12:0ACP) + Glycerol 3-phosphate → 1-acyl-sn-glycerol 3-phosphate(2-) + acyl carrier protein in the cytoplasm. glycerol-3-phosphate acyltransferase (C12:0) (EC 2.3.1.15), encoded by g.2710.peg.561 and g.2710.peg.1050.
- 1-acyl-sn-glycerol 3-phosphate(2-) + Dodecanoyl-ACP (n-C12:0ACP) → acyl carrier protein + 1,2-didodecanoyl-sn-glycerol 3-phosphate in the cytoplasm. 1-tetradecanoyl-sn-glycerol 3-phosphate O-acyltransferase (n-C12:0) (EC 2.3.1.51), encoded by g.2710.peg.1562.
- CTP + proton + 1,2-didodecanoyl-sn-glycerol 3-phosphate → CDP-1,2-didodecanoylglycerol + Diphosphate in the cytoplasm. CDP-diacylglycerol synthetase (n-C12:0) (EC 2.7.7.41), encoded by g.2710.peg.1062.
- CDP-1,2-didodecanoylglycerol + Glycerol 3-phosphate → CMP + proton + Phosphatidylglycerophosphate (didodecanoyl, n-C12:0) in the cytoplasm. Phosphatidylglycerol synthase (n-C12:0) (EC 2.7.8.5), encoded by g.2710.peg.1236.
- Glycerol 3-phosphate + Myristoyl-ACP (n-C14:0ACP) → 1-tetradecanoyl-sn-glycerol 3-phosphate + acyl carrier protein in the cytoplasm. glycerol-3-phosphate acyltransferase (C14:0) (EC 2.3.1.15), encoded by g.2710.peg.561 and g.2710.peg.1050.
- 1-tetradecanoyl-sn-glycerol 3-phosphate + Myristoyl-ACP (n-C14:0ACP) → acyl carrier protein + 1,2-ditetradecanoyl-sn-glycerol 3-phosphate in the cytoplasm. 1-tetradecanoyl-sn-glycerol 3-phosphate O-acyltransferase (n-C14:0) (EC 2.3.1.51), encoded by g.2710.peg.1562.
- Glycerol 3-phosphate + cis-tetradec-7-enoyl-[acyl-carrier protein] (n-C14:1) → 1-tetradec-7-enoyl-sn-glycerol 3-phosphate + acyl carrier protein in the cytoplasm. glycerol-3-phosphate acyltransferase (C14:1) (EC 2.3.1.15), encoded by g.2710.peg.561 and g.2710.peg.1050.
- 1-tetradec-7-enoyl-sn-glycerol 3-phosphate + cis-tetradec-7-enoyl-[acyl-carrier protein] (n-C14:1) → acyl carrier protein + 1,2-ditetradec-7-enoyl-sn-glycerol 3-phosphate in the cytoplasm. 1-tetradec-7-enoyl-sn-glycerol 3-phosphate O-acyltransferase (n-C14:1) (EC 2.3.1.51), encoded by g.2710.peg.1562.
- CTP + proton + 1,2-ditetradec-7-enoyl-sn-glycerol 3-phosphate → CDP-1,2-ditetradec-7-enoylglycerol + Diphosphate in the cytoplasm. CDP-diacylglycerol synthetase (n-C14:1) (EC 2.7.7.41), encoded by g.2710.peg.1062.
- CDP-1,2-ditetradec-7-enoylglycerol + Glycerol 3-phosphate → CMP + proton + Phosphatidylglycerophosphate (ditetradec-7-enoyl, n-C14:1) in the cytoplasm. Phosphatidylglycerol synthase (n-C14:1) (EC 2.7.8.5), encoded by g.2710.peg.1236.
- Glycerol 3-phosphate + Palmitoyl-ACP (n-C16:0ACP) → 1-hexadecanoyl-sn-glycerol 3-phosphate + acyl carrier protein in the cytoplasm. glycerol-3-phosphate acyltransferase (C16:0) (EC 2.3.1.15), encoded by g.2710.peg.1050 and g.2710.peg.561.
- 1-hexadecanoyl-sn-glycerol 3-phosphate + Palmitoyl-ACP (n-C16:0ACP) → acyl carrier protein + 1,2-dihexadecanoyl-sn-glycerol 3-phosphate in the cytoplasm. 1-hexadecanoyl-sn-glycerol 3-phosphate O-acyltransferase (n-C16:0) (EC 2.3.1.51), encoded by g.2710.peg.1562.
- Glycerol 3-phosphate + cis-hexadec-9-enoyl-[acyl-carrier protein] (n-C16:1) → 1-hexadec-9-enoyl-sn-glycerol 3-phosphate + acyl carrier protein in the cytoplasm. glycerol-3-phosphate acyltransferase (C16:1) (EC 2.3.1.15), encoded by g.2710.peg.1050 and g.2710.peg.561.
- 1-hexadec-9-enoyl-sn-glycerol 3-phosphate + cis-hexadec-9-enoyl-[acyl-carrier protein] (n-C16:1) → acyl carrier protein + 1,2-dihexadec-9-enoyl-sn-glycerol 3-phosphate in the cytoplasm. 1-hexadec-7-enoyl-sn-glycerol 3-phosphate O-acyltransferase (n-C16:1) (EC 2.3.1.51), encoded by g.2710.peg.1562.
- CTP + proton + 1,2-dihexadec-9-enoyl-sn-glycerol 3-phosphate → CDP-1,2-dihexadec-9-enoylglycerol + Diphosphate in the cytoplasm. CDP-diacylglycerol synthetase (n-C16:1) (EC 2.7.7.41), encoded by g.2710.peg.1062.
- CDP-1,2-dihexadec-9-enoylglycerol + Glycerol 3-phosphate → CMP + proton + Phosphatidylglycerophosphate (dihexadec-9-enoyl, n-C16:1) in the cytoplasm. Phosphatidylglycerol synthase (n-C16:1) (EC 2.7.8.5), encoded by g.2710.peg.1236.
- Glycerol 3-phosphate + Octadecanoyl-ACP (n-C18:0ACP) → 1-octadecanoyl-sn-glycerol 3-phosphate + acyl carrier protein in the cytoplasm. glycerol-3-phosphate acyltransferase (C18:0) (EC 2.3.1.15), encoded by g.2710.peg.561 and g.2710.peg.1050.
- 1-octadecanoyl-sn-glycerol 3-phosphate + Octadecanoyl-ACP (n-C18:0ACP) → acyl carrier protein + 1,2-dioctadecanoyl-sn-glycerol 3-phosphate in the cytoplasm. 1-octadecanoyl-sn-glycerol 3-phosphate O-acyltransferase (n-C18:0) (EC 2.3.1.51), encoded by g.2710.peg.1562.
- Glycerol 3-phosphate + cis-octadec-11-enoyl-[acyl-carrier protein] (n-C18:1) → 1-octadec-11-enoyl-sn-glycerol 3-phosphate + acyl carrier protein in the cytoplasm. glycerol-3-phosphate acyltransferase (C18:1) (EC 2.3.1.15), encoded by g.2710.peg.1050 and g.2710.peg.561.
- 1-octadec-11-enoyl-sn-glycerol 3-phosphate + cis-octadec-11-enoyl-[acyl-carrier protein] (n-C18:1) → acyl carrier protein + 1,2-dioctadec-11-enoyl-sn-glycerol 3-phosphate in the cytoplasm. 1-octadec-7-enoyl-sn-glycerol 3-phosphate O-acyltransferase (n-C18:1) (EC 2.3.1.51), encoded by g.2710.peg.1562.
- CTP + proton + 1,2-dioctadec-11-enoyl-sn-glycerol 3-phosphate → CDP-1,2-dioctadec-11-enoylglycerol + Diphosphate in the cytoplasm. CDP-diacylglycerol synthetase (n-C18:1) (EC 2.7.7.41), encoded by g.2710.peg.1062.
- CDP-1,2-dioctadec-11-enoylglycerol + Glycerol 3-phosphate → CMP + proton + Phosphatidylglycerophosphate (dioctadec-11-enoyl, n-C18:1) in the cytoplasm. Phosphatidylglycerol synthase (n-C18:1) (EC 2.7.8.5), encoded by g.2710.peg.1236.
- CTP + Glycerol 3-phosphate + proton → CDPglycerol + Diphosphate in the cytoplasm. glycerol-3-phosphate cytidylyltransferase (EC 2.7.7.39), no gene assigned.
- Glycerol 3-phosphate + Nicotinamide adenine dinucleotide ⇌ Dihydroxyacetone phosphate + proton + Nicotinamide adenine dinucleotide - reduced in the cytoplasm. Glycerol-3-Phosphate Dehydrogenase (NAD) (EC 1.1.1.94), encoded by g.2710.peg.138 or g.2710.peg.138.
- Glycerol 3-phosphate + Nicotinamide adenine dinucleotide phosphate → Dihydroxyacetone phosphate + proton + Nicotinamide adenine dinucleotide phosphate - reduced in the cytoplasm. glycerol-3-phosphate dehydrogenase (NADP) (EC 1.1.1.94), encoded by g.2710.peg.138 or g.2710.peg.138.
- sn-Glycero-3-phosphoethanolamine + Water → Ethanolamine + Glycerol 3-phosphate + proton in the cytoplasm. Glycerophosphodiester phosphodiesterase (Glycerophosphoethanolamine) (EC 3.1.4.46), encoded by g.2710.peg.1280 or g.2710.peg.1764 or g.2710.peg.1399.
- Glycerophosphoglycerol + Water → Glycerol 3-phosphate + Glycerol + proton in the cytoplasm. Glycerophosphodiester phosphodiesterase (Glycerophosphoglycerol) (EC 3.1.4.46), encoded by g.2710.peg.1280 or g.2710.peg.1764 or g.2710.peg.1399.
- CTP + O-phosphonatoethanaminium(1-) + proton → CDP-ethanolamine(1-) + Diphosphate in the cytoplasm. Phosphoethanolamine Cytidyltransferase (EC 2.7.7.14), encoded by g.2710.peg.280.

Genes: g.2710.peg.1758, g.2710.peg.1562, g.2710.peg.522, g.2710.peg.1624, g.2710.peg.1062, g.2710.peg.561, g.2710.peg.1050, g.2710.peg.138, g.2710.peg.42, g.2710.peg.1764, g.2710.peg.1280, g.2710.peg.1399, g.2710.peg.280, g.2710.peg.1236